Pyridoxal 5'-phosphate salvage in Zunongwangia mangrovi

Class: Cofactor metabolism. Proteins placed by automatic annotation (unreviewed entries).

Sub-pathway: pyridoxal 5'-phosphate from pyridoxine 5'-phosphate
Step 1 of 1: pyridoxal 5'-phosphate synthase (EC 1.4.3.5). Genes: pdxH (SAMN04487907_10970, A0A1I1MHM9)
  pyridoxine 5'-phosphate + O2 = pyridoxal 5'-phosphate + H2O2 [RHEA:15149]
  pyridoxamine 5'-phosphate + O2 + H2O = pyridoxal 5'-phosphate + H2O2 + NH4(+) [RHEA:15817]
